EMBL GEMs Epibacterium ulvae U95: Transport
Organism: Epibacterium ulvae U95
48 reactions and 45 genes.
The model file names no subsystems; reactions are grouped by the subsystem or pathway that their identifiers have in BiGG, VMH, KEGG or MetaCyc, so a group may be only a fragment of its pathway.

1. 2 Phosphoglycolate transport inout via proton symport
   H+ [extracellular space] + 2-Phosphoglycolate [extracellular space] ⇌ 2-Phosphoglycolate [cytosol] + H+ [cytosol]

2. 3  AMP transport inout via proton symport
   3'-AMP [extracellular space] + H+ [extracellular space] ⇌ H+ [cytosol] + 3'-AMP [cytosol]

3. 3  CMP transport in via proton symport
   3'-cmp [extracellular space] + H+ [extracellular space] ⇌ H+ [cytosol] + 3'-cmp [cytosol]

4. Guanosine 3  phsophate transport inout via proton symport
   3'-GMP [extracellular space] + H+ [extracellular space] ⇌ H+ [cytosol] + 3'-GMP [cytosol]

5. 3  UMP transport in via proton symport
   3'-UMP [extracellular space] + H+ [extracellular space] ⇌ H+ [cytosol] + 3'-UMP [cytosol]

6. Cadminum transport out via antiport
   Cadmium [cytosol] + H+ [extracellular space] + Potassium [extracellular space] → H+ [cytosol] + Potassium [cytosol] + Cadmium [extracellular space]

7. Copper export via ATPase, EC 3.6.3.4
   ATP [cytosol] + Cu2+ [cytosol] + H2O [cytosol] → ADP [cytosol] + H+ [cytosol] + Phosphate [cytosol] + Cu2+ [extracellular space]
   Genes: WP_090215414.1

8. D-alanine transport via proton symport
   D-Alanine [extracellular space] + H+ [extracellular space] ⇌ D-Alanine [cytosol] + H+ [cytosol]
   Genes: WP_090214727.1

9. Dodecanoate transport via proton symport
   Dodecanoate (n-C12:0) [periplasm] + H+ [periplasm] → Dodecanoate (n-C12:0) [cytosol] + H+ [cytosol]

10. Dextrin transport in via proton symport
   H+ [extracellular space] + Dextrin [extracellular space] → H+ [cytosol] + Dextrin [cytosol]

11. D-serine transport via proton symport
   H+ [extracellular space] + D-Serine [extracellular space] ⇌ H+ [cytosol] + D-Serine [cytosol]
   Genes: WP_090214727.1

12. Iron (II) transport via ABC system
   ATP [cytosol] + H2O [cytosol] + Fe2+ [extracellular space] → ADP [cytosol] + Fe2+ [cytosol] + H+ [cytosol] + Phosphate [cytosol]
   Genes: WP_090220810.1

13. Iron (III) transport via ABC system, EC 3.6.3.30
   ATP [cytosol] + H2O [cytosol] + Fe3+ [extracellular space] → ADP [cytosol] + Fe3+ [cytosol] + H+ [cytosol] + Phosphate [cytosol]
   Genes: WP_090220810.1

14. D-fructose transport via PEP:Pyr PTS
   Phosphoenolpyruvate [cytosol] + D-Fructose [extracellular space] → D-Fructose 1-phosphate [cytosol] + Pyruvate [cytosol]
   Genes: WP_090220217.1 or (WP_090216216.1 and WP_090220217.1 and WP_090220371.1)

15. D-galactonate transport via proton symport, reversible
   D-Galactonate [extracellular space] + H+ [extracellular space] ⇌ D-Galactonate [cytosol] + H+ [cytosol]

16. Galactarate transport in via proton symport
   H+ [extracellular space] + D Galactarate [extracellular space] → H+ [cytosol] + D Galactarate [cytosol]

17. D-glucose transport via ABC system, EC 3.6.3.17
   ATP [cytosol] + H2O [cytosol] + D-Glucose [extracellular space] → ADP [cytosol] + D-Glucose [cytosol] + H+ [cytosol] + Phosphate [cytosol]
   Genes: WP_090219005.1 and WP_090220162.1 and WP_090220457.1

18. D-gluconate transport via proton symport, reversible
   D-Gluconate [extracellular space] + H+ [extracellular space] ⇌ D-Gluconate [cytosol] + H+ [cytosol]

19. Glycine transport via ABC system
   ATP [cytosol] + H2O [cytosol] + Glycine [periplasm] → ADP [cytosol] + Glycine [cytosol] + H+ [cytosol] + Phosphate [cytosol]
   Genes: WP_090221197.1 and WP_090221198.1 and WP_090221199.1 and WP_090221219.1

20. Glycine betaine transport via ABC system
   ATP [cytosol] + H2O [cytosol] + Glycine betaine [extracellular space] → ADP [cytosol] + Glycine betaine [cytosol] + H+ [cytosol] + Phosphate [cytosol]
   Genes: WP_090215573.1 and WP_090217762.1 and WP_090218552.1

21. Glycine betaine transport via proton symport, reversible
   Glycine betaine [extracellular space] + H+ [extracellular space] ⇌ Glycine betaine [cytosol] + H+ [cytosol]
   Genes: WP_090218029.1

22. Sn-Glycerol 3-phosphate transport via ABC system, EC 3.6.3.20
   ATP [cytosol] + H2O [cytosol] + Glycerol 3-phosphate [extracellular space] → ADP [cytosol] + Glycerol 3-phosphate [cytosol] + H+ [cytosol] + Phosphate [cytosol]
   Genes: WP_090219005.1 and WP_090219007.1 and WP_090219009.1 and WP_090219011.1

23. Hexadecanoate transport via proton symport
   H+ [periplasm] + Hexadecanoate (n-C16:0) [periplasm] → H+ [cytosol] + Hexadecanoate (n-C16:0) [cytosol]
   Genes: WP_090216052.1

24. Hexanesulfonate transport via ABC system
   ATP [cytosol] + H2O [cytosol] + Hexanesulfonate [extracellular space] → ADP [cytosol] + H+ [cytosol] + Phosphate [cytosol] + Hexanesulfonate [cytosol]

25. L lysine transport out via proton antiport reversible
   L-Lysine [cytosol] + H+ [extracellular space] → H+ [cytosol] + L-Lysine [extracellular space]
   Genes: WP_090220328.1

26. D malate transport in via proton symport
   H+ [extracellular space] + D-Malate [extracellular space] → H+ [cytosol] + D-Malate [cytosol]

27. Maltose transport via ABC system, EC 3.6.3.19
   ATP [cytosol] + H2O [cytosol] + Maltose [extracellular space] → ADP [cytosol] + H+ [cytosol] + Maltose [cytosol] + Phosphate [cytosol]
   Genes: WP_090219005.1 and WP_090220162.1 and WP_090220457.1

28. MALTHPabc
   ATP [cytosol] + H2O [cytosol] + Maltoheptaose [extracellular space] → ADP [cytosol] + H+ [cytosol] + Maltoheptaose [cytosol] + Phosphate [cytosol]
   Genes: WP_090219005.1 and WP_090220162.1 and WP_090220457.1

29. Magnesium transport in/out via permease (no H+)
   Magnesium [extracellular space] → Magnesium [cytosol]
   Genes: WP_090216437.1

30. Manganese transport via ABC system, EC 3.6.3.35
   ATP [cytosol] + H2O [cytosol] + Mn2+ [extracellular space] → ADP [cytosol] + H+ [cytosol] + Mn2+ [cytosol] + Phosphate [cytosol]
   Genes: WP_090219145.1 and WP_090219146.1 and WP_090219148.1 and WP_090219149.1

31. Ammonia ireversible transport (periplasm)
   H+ [periplasm] + Ammonium [periplasm] → H+ [cytosol] + Ammonium [cytosol]
   Genes: WP_090219962.1

32. O-antigen unit (O5) translocase
   H+ [periplasm] + Undecaprenyl diphosphate galactose-rhamnose-mannose-abequose-acetyl [cytosol] → H+ [cytosol] + Undecaprenyl diphosphate galactose-rhamnose-mannose-abequose-acetyl [periplasm]

33. O-antigen unit (O5) translocase
   Undecaprenyl diphosphate galactose-rhamnose-mannose-abequose-acetyl [periplasm] → Undecaprenyl diphosphate galactose-rhamnose-mannose-abequose-acetyl [extracellular space]

34. Octadecanoate transport via proton symport
   H+ [periplasm] + Octadecanoate (n-C18:0) [periplasm] → H+ [cytosol] + Octadecanoate (n-C18:0) [cytosol]
   Genes: WP_090219966.1

35. Octadecenoate transport via proton symport
   H+ [periplasm] + Octadecenoate (n-C18:1) [periplasm] → H+ [cytosol] + Octadecenoate (n-C18:1) [cytosol]
   Genes: WP_090219966.1

36. Phosphate transport via ABC system, EC 3.6.3.27
   ATP [cytosol] + H2O [cytosol] + Phosphate [extracellular space] → ADP [cytosol] + H+ [cytosol] + 2 Phosphate [cytosol]
   Genes: WP_090217190.1

37. L-proline transport via ABC system
   ATP [cytosol] + H2O [cytosol] + L-Proline [extracellular space] → ADP [cytosol] + H+ [cytosol] + Phosphate [cytosol] + L-Proline [cytosol]
   Genes: WP_090215573.1 and WP_090217762.1 and WP_090218552.1

38. Putrescine transport via ABC system, EC 3.6.3.31
   ATP [cytosol] + H2O [cytosol] + Putrescine [extracellular space] → ADP [cytosol] + H+ [cytosol] + Phosphate [cytosol] + Putrescine [cytosol]
   Genes: WP_090220285.1 and WP_090220286.1 and WP_090220287.1 and WP_090220288.1

39. Raffinose transport in via proton symport
   H+ [extracellular space] + Raffinose [extracellular space] → H+ [cytosol] + Raffinose [cytosol]

40. D-ribose transport via ABC system, EC 3.6.3.17
   ATP [cytosol] + H2O [cytosol] + D-Ribose [extracellular space] → ADP [cytosol] + H+ [cytosol] + Phosphate [cytosol] + D-Ribose [cytosol]
   Genes: WP_090219005.1 and WP_090220162.1 and WP_090220457.1

41. Sulfate transport in via proton symport
   H+ [extracellular space] + Sulfate [extracellular space] → H+ [cytosol] + Sulfate [cytosol]
   Genes: WP_090219666.1

42. Sulfur diffusion
   Sulfur [extracellular space] ⇌ Sulfur [cytosol]
   Genes: none (spontaneous)

43. Sucrose ABC transporter (periplasm)
   ATP [cytosol] + H2O [cytosol] + Sucrose [periplasm] → ADP [cytosol] + H+ [cytosol] + Phosphate [cytosol] + Sucrose [cytosol]
   Genes: WP_090214730.1 and WP_090221041.1 and WP_090221042.1 and WP_090221059.1

44. Tartrate/succinate antiporter
   Succinate [cytosol] + L-tartrate [extracellular space] ⇌ L-tartrate [cytosol] + Succinate [extracellular space]

45. Taurine transport via ABC system, EC 3.6.3.36
   ATP [cytosol] + H2O [cytosol] + Taurine [extracellular space] → ADP [cytosol] + H+ [cytosol] + Phosphate [cytosol] + Taurine [cytosol]
   Genes: WP_090218142.1 and WP_090220426.1 and WP_090220427.1

46. Thiamine transport via ABC system
   ATP [cytosol] + H2O [cytosol] + Thiamin [extracellular space] → ADP [cytosol] + H+ [cytosol] + Phosphate [cytosol] + Thiamin [cytosol]
   Genes: WP_090219816.1 and WP_090219818.1 and WP_090219870.1

47. Trehalose  transport via ABC system
   ATP [cytosol] + H2O [cytosol] + Trehalose [extracellular space] → ADP [cytosol] + H+ [cytosol] + Phosphate [cytosol] + Trehalose [cytosol]
   Genes: WP_090219005.1 and WP_090220162.1 and WP_090220457.1

48. Tetradecanoate transport via proton symport
   H+ [periplasm] + Tetradecanoate (n-C14:0) [periplasm] → H+ [cytosol] + Tetradecanoate (n-C14:0) [cytosol]

Genes: WP_090215414.1, WP_090214727.1, WP_090220810.1, WP_090220217.1, WP_090216216.1, WP_090220371.1, WP_090219005.1, WP_090220162.1, WP_090220457.1, WP_090221197.1, WP_090221198.1, WP_090221199.1, WP_090221219.1, WP_090215573.1, WP_090217762.1, WP_090218552.1, WP_090218029.1, WP_090219007.1, WP_090219009.1, WP_090219011.1, WP_090216052.1, WP_090220328.1, WP_090216437.1, WP_090219145.1, WP_090219146.1, WP_090219148.1, WP_090219149.1, WP_090219962.1, WP_090219966.1, WP_090217190.1, WP_090220285.1, WP_090220286.1, WP_090220287.1, WP_090220288.1, WP_090219666.1, WP_090214730.1, WP_090221041.1, WP_090221042.1, WP_090221059.1, WP_090218142.1, WP_090220426.1, WP_090220427.1, WP_090219816.1, WP_090219818.1, WP_090219870.1